# PTPRJ
Organism: Pan troglodytes

Ligands in cell-cell communication lists:
CDH1: listed by ConnectomeDB2025; inferred from the human pair; PMID 28926625
SDC2: listed by ConnectomeDB2025; inferred from the human pair; PMID 21813734
THBS1: listed by ConnectomeDB2025; inferred from the human pair; PMID 22308318